Spermidine biosynthesis in Hydrogenothermus marinus

Class: Amine and polyamine biosynthesis. Proteins placed by automatic annotation (unreviewed entries).

Sub-pathway: spermidine from putrescine
Step 1 of 1: spermidine synthase (EC 2.5.1.16). Genes: speE (CLV39_0178, A0A3M0C3M4)
  S-adenosyl 3-(methylsulfanyl)propylamine + putrescine = S-methyl-5'-thioadenosine + spermidine + H(+) [RHEA:12721]
